Organism: Rattus norvegicus (translated from human by orthology)
Evidence: text mining, prediction, high-throughput screens or automatic expansion of pathway diagrams; not curated as such by hand

Text-mined or predicted regulation:
- Transcription factors without a cited paper, each regulates transcription of [this gene product]: A6IHU9, Ets1, Fos, Gata2, Spi1 [PAZAR, DoRothEA confidence D]

Target: Vps39
Identifier: A0A0G2KA50